Bacterial invasion of epithelial cells - Nicotiana tabacum (common tobacco)
KEGG pathway nta05100
Organism: Nicotiana tabacum (common tobacco) (Eukaryotes > Plants > Eudicots > Nightshade family)
Genes are placed on KEGG's reference pathway by orthology. The organism may not use every step.
Class: Human Diseases > Infectious disease: bacterial

Interactions and regulation (reference wiring, genes placed by orthology):
* Key: -> activation, -| inhibition, => induced expression, =| repressed expression, --- binding, -+- dissociation, ..> indirect effect, -/- lost interaction, ... state change.
* 107770349 [WASL]/107771265 [WASL]/107792551 [WASL] -> arp3 group (arp3, ARPC2, 107809894 [ACTR2], 107828041 [ACTR2], 107766633 [ACTR3], 107793808 [ACTR3], 107824593 [ACTR3], 107785419 [ARPC5], 107818576 [ARPC5], 107786182 [ARPC4], 107811878 [ARPC4], 107758933 [ARPC3], 107782591 [ARPC3], 107784652 [ARPC1A_B], 107832594 [ARPC1A_B], 107769836 [ARPC2], 107785893 [ARPC2], 107814055 [ARPC2])

Genes:
* 107772803: dynamin-2A-like [K01528; EC 3.6.5.5]
* 107785713: dynamin-2A-like [K01528; EC 3.6.5.5]
* 107796199: dynamin-2A-like [K01528; EC 3.6.5.5]
* 107806595: dynamin-2A-like [K01528; EC 3.6.5.5]
* 107762793: rac-like GTP-binding protein 5 [K04392]
* 107768360: rac-like GTP-binding protein RHO1 [K04392]
* 107769585: rac-like GTP-binding protein 5 [K04392]
* rac3 (107770528): rac-like GTP-binding protein RAC2 [K04392]
* 107775977: rac-like GTP-binding protein RAC13 [K04392]
* 107785818: rac-like GTP-binding protein 5 [K04392]
* 107787847: rac-like GTP-binding protein RHO1 [K04392]
* 107791990: rac-like GTP-binding protein 3 [K04392]
* 107792853: rac-like GTP-binding protein RHO1 [K04392]
* NTGP2 (107798337): rac-like GTP-binding protein RHO1 [K04392]
* 107799203: rac-like GTP-binding protein 5 [K04392]
* 107806888: rac-like GTP-binding protein 5 [K04392]
* 107807388: rac-like GTP-binding protein RHO1 [K04392]
* NTGP3 (107808327): rac-like GTP-binding protein 5 [K04392]
* 107809416: rac-like GTP-binding protein RAC13 [K04392]
* rac4 (107810713): rac-like GTP-binding protein 3 [K04392]
* 107828437: rac-like GTP-binding protein ARAC7 [K04392]
* rac (107829207): rac-like GTP-binding protein RHO1 [K04392]
* rac1 (107830059): rac-like GTP-binding protein ARAC7 [K04392]
* CHC2 (107791617): clathrin heavy chain 2-like [K04646]
* 107801015: clathrin heavy chain 1-like [K04646]
* 107815033: clathrin heavy chain 1-like [K04646]
* 107815448: clathrin heavy chain 1 [K04646]
* 107826230: clathrin heavy chain 2-like [K04646]
* 107785419: actin-related protein 2/3 complex subunit 5A [K05754]
* 107818576: actin-related protein 2/3 complex subunit 5A [K05754]
* 107786182: actin-related protein 2/3 complex subunit 4 [K05755]
* 107811878: actin-related protein 2/3 complex subunit 4 [K05755]
* 107758933: actin-related protein 2/3 complex subunit 3-like [K05756]
* 107782591: actin-related protein 2/3 complex subunit 3 [K05756]
* 107784652: actin-related protein 2/3 complex subunit 1A-like [K05757]
* 107832594: actin-related protein 2/3 complex subunit 1A-like [K05757]
* ARPC2 (107769044): actin-related protein 2/3 complex subunit 2A-like [K05758]
* 107769836: actin-related protein 2/3 complex subunit 2B-like [K05758]
* 107785893: actin-related protein 2/3 complex subunit 2B-like [K05758]
* 107814055: actin-related protein 2/3 complex subunit 2A-like [K05758]
* 107772376: serine/threonine-protein kinase CTR1-like [K06272; EC 2.7.11.1]
* 107810262: serine/threonine-protein kinase CTR1-like [K06272; EC 2.7.11.1]
* 107764250: DNA polymerase zeta processivity subunit-like [K13728]
* 107809894: actin-related protein 2 [K17260]
* 107828041: actin-related protein 2-like [K17260]
* 107766633: actin-related protein 3-like [K18584]
* 107793808: actin-related protein 3 [K18584]
* 107824593: actin-related protein 3-like [K18584]
* arp3 (107830075): actin-related protein 3 [K18584]
* 107770349: protein transport protein Sec24-like At4g32640 [K23612]
* 107771265: extensin-2-like [K23612]
* 107792551: extensin-1-like [K23612]
